L-kynurenine degradation in Microterricola viridarii

Class: Amino-acid degradation. Proteins placed by automatic annotation (unreviewed entries).

Sub-pathway: L-alanine and anthranilate from L-kynurenine
Step 1 of 1: kynureninase (EC 3.7.1.3). Genes: kynU (AWU67_16710, A0A120I1C7), SAMN04489834_0705 (A0A1H1NRX5)
  L-kynurenine + H2O = anthranilate + L-alanine + H(+) [RHEA:16813]
  3-hydroxy-L-kynurenine + H2O = 3-hydroxyanthranilate + L-alanine + H(+) [RHEA:25143]
Step 1 of 1: kynureninase (EC 3.7.1.3). Genes: AWU67_16400 (A0A0Y0NK60)
  3-hydroxy-L-kynurenine + H2O = 3-hydroxyanthranilate + L-alanine + H(+) [RHEA:25143]
  L-kynurenine + H2O = anthranilate + L-alanine + H(+) [RHEA:16813]
